Pathway: Flagellar assembly - Chryseobacterium oranimense
KEGG pathway cora02040
Organism: Chryseobacterium oranimense (Prokaryotes > Bacteria > Bacteroidota > Chryseobacterium)
Derived from the reference map by orthology, which does not show that the pathway is active here.
Class: Cellular Processes > Cell motility

## Genes
- N0B40_05590: RNA polymerase sigma factor RpoD/SigA [K03086]
- rpoN (N0B40_00300): RNA polymerase factor sigma-54 [K03092]
